AGORA2 Roseomonas mucosa ATCC BAA 692: Sulfur metabolism
Organism: Roseomonas mucosa ATCC BAA 692
4 reactions and 12 genes.

1. FMN-dependent monooxygenase taurine (TFMO2)
   Reduced FMN + O2 + Taurine -> Aminoacetaldehyde + FMN + H2O + H+ + Sulfite  (cytosol)
   Genes: g.242544.CDS.4287 or g.242544.CDS.4289 or g.242544.CDS.448 or g.242544.CDS.4089
   MetaNetX MNXR82821

2. Sulfite reductase (ferredoxin) (FXXRDO), EC 1.8.7.1
   3 Oxidized ferredoxin + 3 H2O + Hydrogen sulfide <-> 3 Reduced ferredoxin + 2 H+ + Sulfite  (cytosol)
   Genes: g.242544.CDS.1213
   MetaNetX MNXR84814

3. Thiosulfate thiol sulfurtransferase (TSULST)
   2 Reduced glutathione + thiosulfate(2-) <-> Oxidized glutathione + Hydrogen sulfide + Sulfite  (cytosol)
   Genes: g.242544.CDS.1839 or g.242544.CDS.1493 or g.242544.CDS.4413 or g.242544.CDS.2212
   MetaNetX MNXR84885

4. Thioredoxin reductase (EC 1.8.1.9) (TRDRr)
   H+ + NADPH + Oxidized thioredoxin <-> NADP+ + Reduced thioredoxin  (cytosol)
   Genes: g.242544.CDS.7 or g.242544.CDS.2343 or g.242544.CDS.491
   MetaNetX MNXR84310